Organism: Marivivens LCG002, genome GCF_030264275.1 (Alphaproteobacteria); 11 of 11 orthologous groups of one pathway present.

- MurA, UDP-N-acetylglucosamine enolpyruvyl transferase (COG0766; EC 2.5.1.7): QQG91_RS01415 (WP_285771202.1, 422 aa)
  phosphoenolpyruvate + UDP-N-acetyl-alpha-D-glucosamine = UDP-N-acetyl-3-O-(1-carboxyvinyl)-alpha-D-glucosamine + phosphate
- MurB, UDP-N-acetylmuramate dehydrogenase (COG0812; 1.3.1.98): QQG91_RS04200 (WP_285771727.1, 308 aa)
  UDP-N-acetyl-alpha-D-muramate + NADP(+) = UDP-N-acetyl-3-O-(1-carboxyvinyl)-alpha-D-glucosamine + NADPH + H(+)
- MurC, UDP-N-acetylmuramate-alanine ligase (COG0773; EC 6.3.2.8): QQG91_RS04190 (WP_285771725.1, 466 aa)
  UDP-N-acetyl-alpha-D-muramate + L-alanine + ATP = UDP-N-acetyl-alpha-D-muramoyl-L-alanine + ADP + phosphate + H(+)
- MurD, UDP-N-acetylmuramoylalanine-D-glutamate ligase (COG0771; EC 6.3.2.9): QQG91_RS04170 (WP_285771721.1, 465 aa)
  UDP-N-acetyl-alpha-D-muramoyl-L-alanine + D-glutamate + ATP = UDP-N-acetyl-alpha-D-muramoyl-L-alanyl-D-glutamate + ADP + phosphate + H(+)
- MurE, UDP-N-acetylmuramyl tripeptide synthase (COG0769; EC 6.3.2.13): QQG91_RS04155 (WP_285771718.1, 503 aa)
  UDP-N-acetyl-alpha-D-muramoyl-L-alanyl-D-glutamate + meso-2,6-diaminopimelate + ATP = UDP-N-acetyl-alpha-D-muramoyl-L-alanyl-gamma-D-glutamyl-meso-2,6-diaminopimelate + ADP + phosphate + H(+)
- MurF, UDP-N-acetylmuramyl pentapeptide synthase (COG0770; EC 6.3.2.10): QQG91_RS04160 (WP_285771719.1, 480 aa)
  UDP-N-acetyl-alpha-D-muramoyl-L-alanyl-gamma-D-glutamyl-L-lysine + D-alanyl-D-alanine + ATP = UDP-N-acetyl-alpha-D-muramoyl-L-alanyl-gamma-D-glutamyl-L-lysyl-D-alanyl-D-alanine + ADP + phosphate + H(+)
- Rfe, UDP-N-acetylmuramyl pentapeptide phosphotransferase/UDP-N-acetylglucosamine-1-phosphate transferase (COG0472; EC 2.7.8.13): QQG91_RS04165 (WP_285771720.1, 360 aa)
  UDP-N-acetyl-alpha-D-muramoyl-L-alanyl-gamma-D-glutamyl-L-lysyl-D-alanyl-D-alanine + di-trans,octa-cis-undecaprenyl phosphate = Mur2Ac(oyl-L-Ala-gamma-D-Glu-L-Lys-D-Ala-D-Ala)-di-trans,octa-cis-undecaprenyl diphosphate + UMP
- MurG, UDP-N-acetylglucosamine:LPS N-acetylglucosamine transferase (COG0707; EC 2.4.1.227): QQG91_RS04185 (WP_285771724.1, 369 aa)
  Mur2Ac(oyl-L-Ala-gamma-D-Glu-L-Lys-D-Ala-D-Ala)-di-trans,octa-cis-undecaprenyl diphosphate + UDP-N-acetyl-alpha-D-glucosamine = beta-D-GlcNAc-(1->4)-Mur2Ac(oyl-L-Ala-gamma-D-Glu-L-Lys-D-Ala-D-Ala)-di-trans,octa-cis-undecaprenyl diphosphate + UDP + H(+)
- MurI, Glutamate racemase (COG0796; EC 5.1.1.3): QQG91_RS05515 (WP_285771969.1, 270 aa)
  L-glutamate = D-glutamate
- DdlA, D-alanine-D-alanine ligase (COG1181; EC 6.3.2.4): QQG91_RS04205 (WP_285771728.1, 304 aa)
  2 D-alanine + ATP = D-alanyl-D-alanine + ADP + phosphate + H(+)
- Alr, Alanine racemase (COG0787; EC 5.1.1.1): QQG91_RS04655 (WP_285771812.1, 345 aa)
  L-alanine = D-alanine

Pathway or system: Mureine biosynthesis.
